Organism: Ananas comosus
Source: MapMan bin assignment (PLAZA 5.0)

Genes assigned to this bin (1):
- Aco006587

MapMan bin: Phytohormone action > gibberellin > biosynthesis > ent-kaurene synthase
Identifier: 11.6.1.2
Parent bin: Phytohormone action > gibberellin > biosynthesis
